Pathway: Taurine and hypotaurine metabolism - Erysipelothrix larvae
KEGG pathway erl00430
Organism: Erysipelothrix larvae (Prokaryotes > Bacteria > other Bacillota > Erysipelothrix)
Genes are placed on KEGG's reference pathway by orthology. The organism may not use every step.
Class: Metabolism > Metabolism of other amino acids

## Phosphate acetyltransferase-acetate kinase pathway, acetyl-CoA => acetate (module M00579, complete in this genome)
Step 1: Acetyl-CoA <=> Acetyl phosphate. Acetyl-CoA + Orthophosphate <=> CoA + Acetyl phosphate (R00230, EC 2.3.1.8). Catalysed by phosphate acetyltransferase: eutD (AOC36_09725).
Step 2: Acetyl phosphate <=> Acetate. ATP + Acetate <=> ADP + Acetyl phosphate (R00315, EC 2.7.2.1). Catalysed by acetate kinase: AOC36_04715, AOC36_02435.

## Further reactions
  Taurine => 5-L-Glutamyl-taurine. (5-L-Glutamyl)-peptide + Taurine <=> Peptide + 5-L-Glutamyl-taurine (R01687, EC 2.3.2.2). Catalysed by gamma-glutamyltranspeptidase / glutathione hydrolase: AOC36_01235.
  L-Alanine <=> Pyruvate. L-Alanine + NAD+ + H2O <=> Pyruvate + Ammonia + NADH + H+ (R00396, EC 1.4.1.1). Catalysed by alanine dehydrogenase: AOC36_02390.

## Modules complete in this genome
  Phosphate acetyltransferase-acetate kinase pathway, acetyl-CoA => acetate (M00579)
